Organism: Pseudohalioglobus sediminis. Proteins placed by automatic annotation (unreviewed entries).

Sub-pathway: D-alanine from L-alanine
Step 1 of 1: alanine racemase (EC 5.1.1.1). Genes: alr (F0M18_02195, A0A5B0X6R3)
  L-alanine = D-alanine [RHEA:20249]

Pathway: D-alanine biosynthesis (amino-acid biosynthesis) in Pseudohalioglobus sediminis.
